# Fatty acid degradation - Dactylosporangium vinaceum NRRL B-16297
KEGG pathway dvc00071
Organism: Dactylosporangium vinaceum NRRL B-16297 (Prokaryotes > Bacteria > Actinomycetota > Dactylosporangium)
The steps and any description are KEGG's general ones. This genome's genes are matched to them by orthology.
Class: Metabolism > Lipid metabolism

[beta-Oxidation (module M00087, complete in this genome)]
Step 1: Palmitoyl-CoA => trans-Hexadec-2-enoyl-CoA. Palmitoyl-CoA + FAD <=> trans-Hexadec-2-enoyl-CoA + FADH2 (R01279, EC 1.3.8.7, 1.3.8.8). Catalysed by acyl-CoA dehydrogenase: Dvina_02950, Dvina_09580, Dvina_12735, Dvina_12800; long-chain-acyl-CoA dehydrogenase: Dvina_08840.
Step 2: trans-Hexadec-2-enoyl-CoA <=> (S)-3-Hydroxyhexadecanoyl-CoA. (S)-3-Hydroxyhexadecanoyl-CoA <=> trans-Hexadec-2-enoyl-CoA + H2O (R04738, EC 4.2.1.17). Catalysed by enoyl-CoA hydratase: Dvina_07720; 3-hydroxyacyl-CoA dehydrogenase / enoyl-CoA hydratase / 3-hydroxybutyryl-CoA epimerase: Dvina_18445, Dvina_27630.
Step 3: (S)-3-Hydroxyhexadecanoyl-CoA <=> 3-Oxopalmitoyl-CoA. (S)-3-Hydroxyhexadecanoyl-CoA + NAD+ <=> 3-Oxopalmitoyl-CoA + NADH + H+ (R04737, EC 1.1.1.35). Catalysed by 3-hydroxyacyl-CoA dehydrogenase / enoyl-CoA hydratase / 3-hydroxybutyryl-CoA epimerase: Dvina_18445, Dvina_27630.
Step 4: 3-Oxopalmitoyl-CoA <=> Tetradecanoyl-CoA + Acetyl-CoA. Tetradecanoyl-CoA + Acetyl-CoA <=> CoA + 3-Oxopalmitoyl-CoA (R03991, EC 2.3.1.16). Catalysed by acetyl-CoA acyltransferase: Dvina_09355, Dvina_12705, Dvina_12820, Dvina_21450.
Step 5: Tetradecanoyl-CoA => trans-Tetradec-2-enoyl-CoA. Tetradecanoyl-CoA + FAD <=> trans-Tetradec-2-enoyl-CoA + FADH2 (R03990, EC 1.3.8.7, 1.3.8.8). Catalysed by acyl-CoA dehydrogenase: Dvina_02950, Dvina_09580, Dvina_12735, Dvina_12800; long-chain-acyl-CoA dehydrogenase: Dvina_08840.
Step 6: trans-Tetradec-2-enoyl-CoA <=> (S)-3-Hydroxytetradecanoyl-CoA. (S)-3-Hydroxytetradecanoyl-CoA <=> trans-Tetradec-2-enoyl-CoA + H2O (R04740, EC 4.2.1.17). Catalysed by enoyl-CoA hydratase: Dvina_07720; 3-hydroxyacyl-CoA dehydrogenase / enoyl-CoA hydratase / 3-hydroxybutyryl-CoA epimerase: Dvina_18445, Dvina_27630.
Step 7: (S)-3-Hydroxytetradecanoyl-CoA <=> 3-Oxotetradecanoyl-CoA. (S)-3-Hydroxytetradecanoyl-CoA + NAD+ <=> 3-Oxotetradecanoyl-CoA + NADH (R04739, EC 1.1.1.35). Catalysed by 3-hydroxyacyl-CoA dehydrogenase / enoyl-CoA hydratase / 3-hydroxybutyryl-CoA epimerase: Dvina_18445, Dvina_27630.
Step 8: 3-Oxotetradecanoyl-CoA <=> Lauroyl-CoA + Acetyl-CoA. Lauroyl-CoA + Acetyl-CoA <=> CoA + 3-Oxotetradecanoyl-CoA (R03858, EC 2.3.1.16). Catalysed by acetyl-CoA acyltransferase: Dvina_09355, Dvina_12705, Dvina_12820, Dvina_21450.
Step 9: Lauroyl-CoA => 2-trans-Dodecenoyl-CoA. Lauroyl-CoA + FAD <=> 2-trans-Dodecenoyl-CoA + FADH2 (R03857, EC 1.3.8.7, 1.3.8.8). Catalysed by acyl-CoA dehydrogenase: Dvina_02950, Dvina_09580, Dvina_12735, Dvina_12800; long-chain-acyl-CoA dehydrogenase: Dvina_08840.
Step 10: 2-trans-Dodecenoyl-CoA <=> (S)-3-Hydroxydodecanoyl-CoA. (S)-3-Hydroxydodecanoyl-CoA <=> 2-trans-Dodecenoyl-CoA + H2O (R04170, EC 4.2.1.17). Catalysed by enoyl-CoA hydratase: Dvina_07720; 3-hydroxyacyl-CoA dehydrogenase / enoyl-CoA hydratase / 3-hydroxybutyryl-CoA epimerase: Dvina_18445, Dvina_27630.
Step 11: (S)-3-Hydroxydodecanoyl-CoA <=> 3-Oxododecanoyl-CoA. (S)-3-Hydroxydodecanoyl-CoA + NAD+ <=> 3-Oxododecanoyl-CoA + NADH + H+ (R04741, EC 1.1.1.35). Catalysed by 3-hydroxyacyl-CoA dehydrogenase / enoyl-CoA hydratase / 3-hydroxybutyryl-CoA epimerase: Dvina_18445, Dvina_27630.
Step 12: 3-Oxododecanoyl-CoA <=> Decanoyl-CoA + Acetyl-CoA. Decanoyl-CoA + Acetyl-CoA <=> CoA + 3-Oxododecanoyl-CoA (R04742, EC 2.3.1.16). Catalysed by acetyl-CoA acyltransferase: Dvina_09355, Dvina_12705, Dvina_12820, Dvina_21450.
Step 13: Decanoyl-CoA => trans-Dec-2-enoyl-CoA. Decanoyl-CoA + FAD <=> trans-Dec-2-enoyl-CoA + FADH2 (R04754, EC 1.3.8.7, 1.3.8.8). Catalysed by acyl-CoA dehydrogenase: Dvina_02950, Dvina_09580, Dvina_12735, Dvina_12800; long-chain-acyl-CoA dehydrogenase: Dvina_08840.
Step 14: trans-Dec-2-enoyl-CoA <=> (S)-Hydroxydecanoyl-CoA. (S)-Hydroxydecanoyl-CoA <=> trans-Dec-2-enoyl-CoA + H2O (R04744, EC 4.2.1.17). Catalysed by enoyl-CoA hydratase: Dvina_07720; 3-hydroxyacyl-CoA dehydrogenase / enoyl-CoA hydratase / 3-hydroxybutyryl-CoA epimerase: Dvina_18445, Dvina_27630.
Step 15: (S)-Hydroxydecanoyl-CoA <=> 3-Oxodecanoyl-CoA. Reaction R04743. No gene is listed for this step.
Step 16: 3-Oxodecanoyl-CoA <=> Octanoyl-CoA + Acetyl-CoA. Octanoyl-CoA + Acetyl-CoA <=> CoA + 3-Oxodecanoyl-CoA (R03778, EC 2.3.1.16). Catalysed by acetyl-CoA acyltransferase: Dvina_09355, Dvina_12705, Dvina_12820, Dvina_21450.
Step 17: Octanoyl-CoA => trans-Oct-2-enoyl-CoA. Octanoyl-CoA + FAD <=> trans-Oct-2-enoyl-CoA + FADH2 (R03777, EC 1.3.8.7, 1.3.8.8). Catalysed by acyl-CoA dehydrogenase: Dvina_02950, Dvina_09580, Dvina_12735, Dvina_12800; long-chain-acyl-CoA dehydrogenase: Dvina_08840.
Step 18: trans-Oct-2-enoyl-CoA <=> (S)-3-Hydroxyoctanoyl-CoA. (S)-3-Hydroxyoctanoyl-CoA <=> trans-Oct-2-enoyl-CoA + H2O (R04746, EC 4.2.1.17). Catalysed by enoyl-CoA hydratase: Dvina_07720; 3-hydroxyacyl-CoA dehydrogenase / enoyl-CoA hydratase / 3-hydroxybutyryl-CoA epimerase: Dvina_18445, Dvina_27630.
Step 19: (S)-3-Hydroxyoctanoyl-CoA <=> 3-Oxooctanoyl-CoA. (S)-3-Hydroxyoctanoyl-CoA + NAD+ <=> 3-Oxooctanoyl-CoA + NADH + H+ (R04745, EC 1.1.1.35). Catalysed by 3-hydroxyacyl-CoA dehydrogenase / enoyl-CoA hydratase / 3-hydroxybutyryl-CoA epimerase: Dvina_18445, Dvina_27630.
Step 20: 3-Oxooctanoyl-CoA <=> Hexanoyl-CoA + Acetyl-CoA. Hexanoyl-CoA + Acetyl-CoA <=> CoA + 3-Oxooctanoyl-CoA (R04747, EC 2.3.1.16). Catalysed by acetyl-CoA acyltransferase: Dvina_09355, Dvina_12705, Dvina_12820, Dvina_21450.
Step 21: Hexanoyl-CoA => trans-Hex-2-enoyl-CoA. Hexanoyl-CoA + FAD <=> trans-Hex-2-enoyl-CoA + FADH2 (R04751, EC 1.3.8.7, 1.3.8.8). Catalysed by acyl-CoA dehydrogenase: Dvina_02950, Dvina_09580, Dvina_12735, Dvina_12800; long-chain-acyl-CoA dehydrogenase: Dvina_08840.
Step 22: trans-Hex-2-enoyl-CoA <=> (S)-Hydroxyhexanoyl-CoA. (S)-Hydroxyhexanoyl-CoA <=> trans-Hex-2-enoyl-CoA + H2O (R04749, EC 4.2.1.17). Catalysed by enoyl-CoA hydratase: Dvina_07720; 3-hydroxyacyl-CoA dehydrogenase / enoyl-CoA hydratase / 3-hydroxybutyryl-CoA epimerase: Dvina_18445, Dvina_27630.
Step 23: (S)-Hydroxyhexanoyl-CoA <=> 3-Oxohexanoyl-CoA. (S)-Hydroxyhexanoyl-CoA + NAD+ <=> 3-Oxohexanoyl-CoA + NADH + H+ (R04748, EC 1.1.1.35). Catalysed by 3-hydroxyacyl-CoA dehydrogenase / enoyl-CoA hydratase / 3-hydroxybutyryl-CoA epimerase: Dvina_18445, Dvina_27630.
Step 24: 3-Oxohexanoyl-CoA <=> Butanoyl-CoA + Acetyl-CoA. Acetyl-CoA + Butanoyl-CoA <=> CoA + 3-Oxohexanoyl-CoA (R01177, EC 2.3.1.16, 2.3.1.9). Catalysed by acetyl-CoA C-acetyltransferase: Dvina_07615, Dvina_14570, Dvina_14575, Dvina_21465, Dvina_27635, Dvina_49060, Dvina_52350; acetyl-CoA acyltransferase: Dvina_09355, Dvina_12705, Dvina_12820, Dvina_21450.
Step 25: Butanoyl-CoA => Crotonoyl-CoA. Butanoyl-CoA + FAD <=> FADH2 + Crotonoyl-CoA (R01175, EC 1.3.8.7). Catalysed by acyl-CoA dehydrogenase: Dvina_02950, Dvina_09580, Dvina_12735, Dvina_12800.
Step 26: Crotonoyl-CoA <=> (S)-3-Hydroxybutanoyl-CoA. (S)-3-Hydroxybutanoyl-CoA <=> Crotonoyl-CoA + H2O (R03026, EC 4.2.1.17). Catalysed by enoyl-CoA hydratase: Dvina_07720; 3-hydroxyacyl-CoA dehydrogenase / enoyl-CoA hydratase / 3-hydroxybutyryl-CoA epimerase: Dvina_18445, Dvina_27630.
Step 27: (S)-3-Hydroxybutanoyl-CoA <=> Acetoacetyl-CoA. (S)-3-Hydroxybutanoyl-CoA + NAD+ <=> Acetoacetyl-CoA + NADH + H+ (R01975, EC 1.1.1.35). Catalysed by 3-hydroxyacyl-CoA dehydrogenase / enoyl-CoA hydratase / 3-hydroxybutyryl-CoA epimerase: Dvina_18445, Dvina_27630.
Step 28: Acetoacetyl-CoA <=> Acetyl-CoA. 2 Acetyl-CoA <=> CoA + Acetoacetyl-CoA (R00238, EC 2.3.1.16, 2.3.1.9). Catalysed by acetyl-CoA C-acetyltransferase: Dvina_07615, Dvina_14570, Dvina_14575, Dvina_21465, Dvina_27635, Dvina_49060, Dvina_52350; acetyl-CoA acyltransferase: Dvina_09355, Dvina_12705, Dvina_12820, Dvina_21450.

[Further reactions]
- Hexadecanoic acid <=> Palmitoyl-CoA. ATP + Hexadecanoic acid + CoA <=> AMP + Palmitoyl-CoA + Diphosphate (R01280, EC 6.2.1.3). Catalysed by long-chain-fatty-acid---CoA ligase: Dvina_03745, Dvina_06705, Dvina_12725, Dvina_21660, Dvina_37700, Dvina_43965, Dvina_44630.
- (S)-3-Hydroxybutanoyl-CoA <=> (R)-3-Hydroxybutanoyl-CoA (R03276, EC 5.1.2.3). Catalysed by 3-hydroxyacyl-CoA dehydrogenase / enoyl-CoA hydratase / 3-hydroxybutyryl-CoA epimerase: Dvina_18445, Dvina_27630.
- Glutaryl-CoA => Crotonoyl-CoA. Glutaryl-CoA + FAD <=> FADH2 + Crotonoyl-CoA + CO2 (R02487, EC 1.3.8.6). Catalysed by glutaryl-CoA dehydrogenase: Dvina_50575.
- Primary alcohol <=> Aldehyde. Primary alcohol + NAD+ <=> Aldehyde + NADH + H+ (R00623, EC 1.1.1.1). Catalysed by S-(hydroxymethyl)glutathione dehydrogenase / alcohol dehydrogenase: Dvina_42745; acetaldehyde dehydrogenase / alcohol dehydrogenase: adhE (Dvina_23495).
- Aldehyde <=> Fatty acid. Aldehyde + NAD+ + H2O <=> Fatty acid + NADH + H+ (R00631, EC 1.2.1.3). Catalysed by aldehyde dehydrogenase (NAD+): Dvina_04750, Dvina_42740.
- Fatty acid => omega-Hydroxy fatty acid. Fatty acid + Oxygen + 2 Reduced rubredoxin + 2 H+ <=> omega-Hydroxy fatty acid + 2 Oxidized rubredoxin + H2O (R01347, EC 1.14.15.3). Catalysed by alkane 1-monooxygenase: Dvina_17675, Dvina_23605.
- Oxidized rubredoxin => Reduced rubredoxin. 2 Reduced rubredoxin + NAD+ + H+ <=> 2 Oxidized rubredoxin + NADH (R02000, EC 1.18.1.3). Catalysed by 3-phenylpropionate/trans-cinnamate dioxygenase ferredoxin reductase component: Dvina_46285.
- Reduced rubredoxin + Alkane => Primary alcohol + Oxidized rubredoxin. Alkane + 2 Reduced rubredoxin + Oxygen + 2 H+ <=> 2 Oxidized rubredoxin + Primary alcohol + H2O (R02281, EC 1.14.15.3). Catalysed by alkane 1-monooxygenase: Dvina_17675, Dvina_23605.

[Modules complete in this genome]
- beta-Oxidation, acyl-CoA synthesis (M00086)
- beta-Oxidation (M00087)
